Sulfate assimilation in Ophiocordyceps polyrhachis-furcata BCC 54312

Class: Sulfur metabolism. Proteins placed by automatic annotation (unreviewed entries).

Member: sulfate adenylyltransferase (EC 2.7.7.4); adenylyl-sulfate kinase (EC 2.7.1.25). Genes: MET3 (L249_3913, A0A367L5T5)
  sulfate + ATP + H(+) = adenosine 5'-phosphosulfate + diphosphate [RHEA:18133]
  adenosine 5'-phosphosulfate + ATP = 3'-phosphoadenylyl sulfate + ADP + H(+) [RHEA:24152]
